# Arginine biosynthesis - Stenotrophomonas pavanii
KEGG pathway spaq00220
Organism: Stenotrophomonas pavanii (Prokaryotes > Bacteria > other Gammaproteobacteria > Stenotrophomonas)
The steps and any description are KEGG's general ones. This genome's genes are matched to them by orthology.
Only part of this genome's gene assignments is listed here.
Class: Metabolism > Amino acid metabolism

Ornithine-ammonia cycle (module M00978, partly present)
1. Ammonia => L-Glutamine. ATP + L-Glutamate + Ammonia <=> ADP + Orthophosphate + L-Glutamine (R00253, EC 6.3.1.2). Catalysed by glutamine synthetase: glnA (STNY_R01160), STNY_R14590.
2. L-Glutamine => Carbamoyl phosphate. 2 ATP + L-Glutamine + HCO3- + H2O <=> 2 ADP + Orthophosphate + L-Glutamate + Carbamoyl phosphate (R00575, EC 6.3.5.5). Catalysed by carbamoyl-phosphate synthase large subunit: carB (STNY_R19150); carbamoyl-phosphate synthase small subunit: carA (STNY_R19140).
3. Carbamoyl phosphate => L-Citrulline. Reaction R01398.
4. L-Citrulline => N-(L-Arginino)succinate. ATP + L-Citrulline + L-Aspartate <=> AMP + Diphosphate + N-(L-Arginino)succinate (R01954, EC 6.3.4.5). Catalysed by argininosuccinate synthase: STNY_R29160.
5. N-(L-Arginino)succinate => L-Arginine. N-(L-Arginino)succinate <=> Fumarate + L-Arginine (R01086, EC 4.3.2.1). Catalysed by argininosuccinate lyase: argH (STNY_R29110).
6. L-Arginine => CO2 + Ammonia. Reaction R13308.

Further reactions
N-Acetyl-L-glutamate 5-semialdehyde => N-Acetylornithine. N-Acetylornithine + 2-Oxoglutarate <=> N-Acetyl-L-glutamate 5-semialdehyde + L-Glutamate (R02283, EC 2.6.1.11). Catalysed by acetylornithine/N-succinyldiaminopimelate aminotransferase: STNY_R35050.
L-Arginine => L-Ornithine + Urea. L-Arginine + H2O <=> L-Ornithine + Urea (R00551, EC 3.5.3.1). Catalysed by arginase: rocF (STNY_R02870).
L-Glutamine => Ammonia. L-Glutamine + H2O <=> L-Glutamate + Ammonia (R00256, EC 6.3.5.5). Catalysed by carbamoyl-phosphate synthase large subunit: carB; carbamoyl-phosphate synthase small subunit: carA.

Modules complete in this genome
Ornithine biosynthesis, glutamate => ornithine (M00028)
Arginine biosynthesis, glutamate => acetylcitrulline => arginine (M00845)
